Peptidyl-diphthamide biosynthesis in Onchocerca flexuosa

Class: Protein modification. Proteins placed by automatic annotation (unreviewed entries).

Member: diphthine--ammonia ligase (EC 6.3.1.14). Genes: OFLC_LOCUS4647 (A0A183HAY5), X798_00196 (A0A238C625)
  diphthine-[translation elongation factor 2] + NH4(+) + ATP = diphthamide-[translation elongation factor 2] + AMP + diphosphate + H(+) [RHEA:19753]
Member: diphthine methyl ester synthase (EC 2.1.1.314). Genes: OFLC_LOCUS7192 (A0A183HI78), X798_00927 (A0A238C2R1)
  2-[(3S)-amino-3-carboxypropyl]-L-histidyl-[translation elongation factor 2] + 4 S-adenosyl-L-methionine = diphthine methyl ester-[translation elongation factor 2] + 4 S-adenosyl-L-homocysteine + 3 H(+) [RHEA:42652]
Other members. Genes: OFLC_LOCUS3127 (A0A183H6L5), X798_03646 (A0A238BX19)
